UMP biosynthesis via de novo pathway in Budvicia aquatica

Class: Pyrimidine metabolism. Proteins placed by automatic annotation (unreviewed entries).

Sub-pathway: (S)-dihydroorotate from bicarbonate
Step 1 of 3: carbamoyl-phosphate synthase (glutamine-hydrolyzing) (EC 6.3.5.5); glutaminase (EC 3.5.1.2). Genes: carA (CRN84_09430, A0A2C6DL96)
  hydrogencarbonate + L-glutamine + 2 ATP + H2O = carbamoyl phosphate + L-glutamate + 2 ADP + phosphate + 2 H(+) [RHEA:18633]
  L-glutamine + H2O = L-glutamate + NH4(+) [RHEA:15889]
Step 1 of 3: carbamoyl-phosphate synthase (glutamine-hydrolyzing) (EC 6.3.5.5); carbamoyl-phosphate synthase (ammonia) (EC 6.3.4.16). Genes: carB (CRN84_09435, A0A2C6DM55)
  hydrogencarbonate + L-glutamine + 2 ATP + H2O = carbamoyl phosphate + L-glutamate + 2 ADP + phosphate + 2 H(+) [RHEA:18633]
  hydrogencarbonate + NH4(+) + 2 ATP = carbamoyl phosphate + 2 ADP + phosphate + 2 H(+) [RHEA:18029]
Step 2 of 3: aspartate carbamoyltransferase (EC 2.1.3.2). Genes: pyrB (CRN84_23485, A0A2C6C6U9)
  carbamoyl phosphate + L-aspartate = N-carbamoyl-L-aspartate + phosphate + H(+) [RHEA:20013]
Step 3 of 3: dihydroorotase (EC 3.5.2.3). Genes: pyrC (CRN84_23480, A0A2C6CZF2)
  (S)-dihydroorotate + H2O = N-carbamoyl-L-aspartate + H(+) [RHEA:24296]

Sub-pathway: orotate from (S)-dihydroorotate (quinone route)
Step 1 of 1: dihydroorotate dehydrogenase (quinone) (EC 1.3.5.2). Genes: pyrD (CRN84_19405, A0A2C6C4S2)
  (S)-dihydroorotate + a quinone = orotate + a quinol [RHEA:30187]

Sub-pathway: UMP from orotate
Step 1 of 2: orotate phosphoribosyltransferase (EC 2.4.2.10). Genes: pyrE (CRN84_04220, A0A2C6DHA5)
  orotidine 5'-phosphate + diphosphate = orotate + 5-phospho-alpha-D-ribose 1-diphosphate [RHEA:10380]
Step 2 of 2: orotidine-5'-phosphate decarboxylase (EC 4.1.1.23). Genes: pyrF (CRN84_17610, A0A2C6CWI4)
  orotidine 5'-phosphate + H(+) = UMP + CO2 [RHEA:11596]
